9940 (GEMsforTrophicLevels): Retinol metabolism
Organism: Ovis aries
85 reactions and 108 genes.

- NADP+ + retinol -> H+ + NADPH + retinal in the endoplasmic reticulum. NADP-Retinol Dehydrogenase (EC 1.1.1.300), encoded by RDH8 or DHRS9 or DHRS3 or RDH10 or RDH11 or RDH12.
- H2O + NAD+ + retinal -> 2 H+ + NADH + retinoate in the endoplasmic reticulum. Retinal:NAD+ Oxidoreductase (EC 1.2.1.36), encoded by ALDH1A1 or ALDH1A2.
- H+ + NADPH + O2 + retinoate -> 18-hydroxy-all-trans-retinoate + H2O + NADP+ in the endoplasmic reticulum. HMR_6658 (EC 1.14.14.1), encoded by ENSOARG00020000379 or ENSOARG00020000491 or ENSOARG00020000579 or ENSOARG00020000596 or ENSOARG00020000601 or ENSOARG00020000633 or ENSOARG00020001284 or ENSOARG00020002290 or ENSOARG00020003149 or CYP2E1 or ENSOARG00020011179 or ENSOARG00020011411 or ENSOARG00020016268 or ENSOARG00020016415 or ENSOARG00020018539 or ENSOARG00020021224 or ENSOARG00020021338 or ENSOARG00020021603 or ENSOARG00020023337 or ENSOARG00020023663 or ENSOARG00020023790 or CYP1A1 or ENSOARG00020025587 or CYP19 or ENSOARG00020025789. PMID 12091498, 10823918.
- 9-cis-retinoate <-> retinoate in the endoplasmic reticulum. HMR_6660, no gene assigned. PMID 9647871.
- 13-cis-retinoate <-> retinoate in the endoplasmic reticulum. HMR_6662, no gene assigned. PMID 9647871.
- 13-cis-retinal + H2O + NAD+ <-> 2 H+ + NADH + retinoate in the endoplasmic reticulum. HMR_6674 (EC 1.2.1.36), encoded by ALDH1A1 or ALDH1A2. PMID 10559215.
- H+ + NADPH + O2 + retinoate -> 4-hydroxy-all-trans-retinoate + H2O + NADP+ in the endoplasmic reticulum. HMR_6701 (EC 1.14.-.-), encoded by ENSOARG00020015651.
- 4-hydroxy-all-trans-retinoate + H+ + NADPH + O2 -> 4-oxo-all-trans-retinoate + 2 H2O + NADP+ in the endoplasmic reticulum. HMR_6703 (EC 1.14.-.-), encoded by ENSOARG00020007013.
- 4-hydroxy-all-trans-retinoate + UDP-glucuronate -> H+ + rac-4-hydroxy-4-O-(beta-D-glucuronide)-all-trans-retinoate + UDP in the endoplasmic reticulum. HMR_6705 (EC 2.4.1.17), encoded by ENSOARG00020001098 or UGT1A6 or ENSOARG00020015402 or ENSOARG00020015572.
- retinoate + UDP-glucuronate -> retinoyl-glucuronide + UDP in the endoplasmic reticulum. HMR_8713 (EC 2.4.1.17), encoded by UGT1A6.
- H+ + NADPH + O2 + retinal -> 4-OH-retinal + H2O + NADP+ in the endoplasmic reticulum. HMR_6649 (EC 1.14.14.1), encoded by ENSOARG00020023790. PMID 9647871.
- retinal -> 9-cis-retinal in the endoplasmic reticulum. HMR_6650, encoded by RBP1 or RBP2. PMID 9647871.
- 9-cis-retinal + H2O + NAD+ <-> 9-cis-retinoate + 2 H+ + NADH in the endoplasmic reticulum. HMR_6652 (EC 1.2.1.36), encoded by ALDH1A1 or ALDH1A2. PMID 11007799, 11279029, 10559215.
- 9-cis-retinoate + NADPH + O2 -> 4-oxo-9-cis-retinoate + H+ + H2O + NADP+ in the endoplasmic reticulum. HMR_6665 (EC 1.14.-.-), encoded by ENSOARG00020007013. PMID 12091498, 10823918.
- 4-oxo-9-cis-retinoate + UDP-glucuronate -> 4-oxo-9-cis-retinoyl-beta-glucuronide + UDP in the endoplasmic reticulum. HMR_6669 (EC 2.4.1.17), encoded by ENSOARG00020001098 or UGT1A6 or ENSOARG00020015402 or ENSOARG00020015572. PMID 8295481.
- 9-cis-retinoate + UDP-glucuronate -> 9-cis-retinoyl-beta-D-glucuronide + UDP in the endoplasmic reticulum. HMR_6667 (EC 2.4.1.17), encoded by ENSOARG00020001098 or UGT1A6 or ENSOARG00020015402 or ENSOARG00020015572. PMID 8295481.
- 9-cis-retinal + H+ + NADPH + O2 -> 4-OH-9-cis-retinal + H2O + NADP+ in the endoplasmic reticulum. HMR_6654 (EC 1.14.14.1), encoded by ENSOARG00020023790. PMID 9647871.
- 4-OH-9-cis-retinal + H+ + NADPH + O2 -> 4-oxo-9-cis-retinal + 2 H2O + NADP+ in the endoplasmic reticulum. HMR_6656 (EC 1.14.14.1), encoded by ENSOARG00020023790.
- 13-cis-retinal <-> retinal in the endoplasmic reticulum. HMR_6673, no gene assigned. PMID 9647871.
- NAD+ + retinol -> H+ + NADH + retinal in the endoplasmic reticulum. Alcohol Dehydrogenase (EC 1.1.1.1, 1.1.1.105), encoded by ENSOARG00020002217 or ENSOARG00020002250 or ENSOARG00020002262 or RDH5 or ENSOARG00020014340 or ENSOARG00020014505 or ENSOARG00020014854 or ENSOARG00020015568 or ENSOARG00020016239 or SDR16C5 or ADHFE1.
- H+ + NADPH + O2 + retinol -> 4-hydroxyvitamin A1 + H2O + NADP+ in the endoplasmic reticulum. HMR_6642 (EC 1.14.-.-), encoded by ENSOARG00020007013. PMID 9581846.
- 9-cis-retinal + H+ + NADH <-> 9-cis-retinol + NAD+ in the cytosol. HMR_6644 (EC 1.1.1.105), encoded by ENSOARG00020002192 or ENSOARG00020002206 or ENSOARG00020002217 or ENSOARG00020002226 or ENSOARG00020002250 or ENSOARG00020002262 or RDH5 or RLBP1 or ENSOARG00020011942 or SDR16C5 or RBP3.
- 9-cis-retinal + H+ + NADPH + O2 -> 4-OH-9-cis-retinal + H2O + NADP+ in the cytosol. HMR_6653 (EC 1.14.14.1), encoded by ENSOARG00020023790. PMID 9647871.
- 4-OH-9-cis-retinal + H+ + NADPH + O2 -> 4-oxo-9-cis-retinal + 2 H2O + NADP+ in the cytosol. HMR_6655 (EC 1.14.14.1), encoded by ENSOARG00020023790.
- 9,13-cis-retinoate <-> 9-cis-retinoate in the cytosol. HMR_6663 (EC 5.-.-.-), no gene assigned. PMID 9380738.
- 9-cis-retinoate <-> retinoate in the cytosol. HMR_6659, no gene assigned. PMID 9647871.
- H+ + NADPH + O2 + retinoate -> 18-hydroxy-all-trans-retinoate + H2O + NADP+ in the cytosol. HMR_6657 (EC 1.14.14.1), encoded by ENSOARG00020000379 or ENSOARG00020000491 or ENSOARG00020000579 or ENSOARG00020000596 or ENSOARG00020000601 or ENSOARG00020000633 or ENSOARG00020001284 or ENSOARG00020002290 or ENSOARG00020003149 or CYP2E1 or ENSOARG00020011179 or ENSOARG00020011411 or ENSOARG00020016268 or ENSOARG00020016415 or ENSOARG00020018539 or ENSOARG00020021224 or ENSOARG00020021338 or ENSOARG00020021603 or ENSOARG00020023337 or ENSOARG00020023663 or ENSOARG00020023790 or CYP1A1 or ENSOARG00020025587 or CYP19 or ENSOARG00020025789. PMID 12091498, 10823918.
- H+ + NADPH + O2 + retinoate -> 4-hydroxy-all-trans-retinoate + H2O + NADP+ in the cytosol. HMR_6700 (EC 1.14.-.-), encoded by ENSOARG00020015651.
- 4-hydroxy-all-trans-retinoate + H+ + NADPH + O2 -> 4-oxo-all-trans-retinoate + 2 H2O + NADP+ in the cytosol. HMR_6702 (EC 1.14.-.-), encoded by ENSOARG00020007013.
- 4-hydroxy-all-trans-retinoate + UDP-glucuronate -> H+ + rac-4-hydroxy-4-O-(beta-D-glucuronide)-all-trans-retinoate + UDP in the cytosol. HMR_6704 (EC 2.4.1.17), encoded by ENSOARG00020001098 or UGT1A6 or ENSOARG00020015402 or ENSOARG00020015572.
- 2 H+ + NADPH + retinoate <-> H2O + NADP+ + retinal in the cytosol. HMR_8698, no gene assigned.
- H2O + NAD+ + retinal -> 2 H+ + NADH + retinoate in the cytosol. HMR_6646 (EC 1.2.1.36), encoded by ALDH1A1 or ALDH1A2.
- H+ + NADPH + O2 + retinoate -> 4-hydroxyretinoic acid + H2O + NADP+ in the cytosol. HMR_8700, encoded by ENSOARG00020023337 or ENSOARG00020023663.
- O2 + 2 retinoate -> 2 4-oxo-13-cis-retinoate in the cytosol. HMR_8703, no gene assigned.
- 13-cis-oxo-retinoate <-> 4-oxo-13-cis-retinoate in the cytosol. HMR_8704, no gene assigned.
- ATP + CoA + retinoate -> AMP + PPi + retinoyl-CoA in the cytosol. HMR_8712, no gene assigned.
- H+ + NADPH + O2 + retinal -> 4-OH-retinal + H2O + NADP+ in the cytosol. HMR_6648 (EC 1.14.14.1), encoded by ENSOARG00020023790. PMID 9647871.
- retinal -> 11-cis-retinal in the cytosol. HMR_6651, encoded by RBP1 or RBP2.
- 11-cis-retinal + H+ + NADH <-> 11-cis-retinol + NAD+ in the cytosol. HMR_6638 (EC 1.1.1.105), encoded by ENSOARG00020002192 or ENSOARG00020002206 or ENSOARG00020002217 or ENSOARG00020002226 or ENSOARG00020002250 or ENSOARG00020002262 or RDH5 or RLBP1 or ENSOARG00020011942 or SDR16C5 or RBP3.
- 11-cis-retinol + PC-LD pool -> 1-lysolecithin pool + retinyl-ester in the cytosol. HMR_6639 (EC 2.3.1.135, 2.3.1.75), encoded by DGAT2 or RBP1 or RBP2 or ENSOARG00020016630 or ENSOARG00020023256.
- H2O + retinyl-ester -> H+ + retinol + fatty acid pool in the cytosol. HMR_6636 (EC 3.1.1.1, 3.1.1.3), encoded by ENSOARG00020001308 or ENSOARG00020003641 or ENSOARG00020003670 or DAGLB or ENSOARG00020007648 or ENSOARG00020007707 or LIPG or PNPLA2 or CEL or DAGLA or RBP4 or ENSOARG00020017319 or CES2 or CES3 or LIPE or ENSOARG00020021084 or LIPC or ENSOARG00020022744 or CES5A or ENSOARG00020024388 or ENSOARG00020024411 or ENSOARG00020024435 or PNLIPRP3 or PNLIP or ENSOARG00020024997 or ENSOARG00020025013.
- NADP+ + retinol -> H+ + NADPH + retinal in the cytosol. HMR_6630 (EC 1.1.1.300), encoded by RDH8 or DHRS9 or DHRS3 or RDH10 or RDH11 or RDH12.
- 13-cis-retinal <-> retinal in the cytosol. HMR 6672, no gene assigned. PMID 9647871.
- APE + H+ + H2O <-> PE-LD pool + retinal in the cytosol. HMR_6690, no gene assigned.
- A2PE-H2 + H2O <-> APE + H+ + retinal in the cytosol. HMR_6691, no gene assigned.
- 9-cis-retinal <-> retinal in the cytosol. HMR_8702, no gene assigned.
- NAD+ + retinol -> H+ + NADH + retinal in the cytosol. HMR_6631 (EC 1.1.1.1, 1.1.1.105), encoded by ENSOARG00020002217 or ENSOARG00020002250 or ENSOARG00020002262 or RDH5 or ENSOARG00020014340 or ENSOARG00020014505 or ENSOARG00020014854 or ENSOARG00020015568 or ENSOARG00020016239 or SDR16C5 or ADHFE1.
- NADPH + O2 + retinol -> 4-oxoretinol + H+ + H2O + NADP+ in the cytosol. HMR_6634 (EC 1.14.-.-), encoded by ENSOARG00020015651.
- PC-LD pool + retinol -> 1-lysolecithin pool + retinyl-ester in the cytosol. HMR_6635 (EC 2.3.1.135, 2.3.1.75), encoded by DGAT2 or RBP1 or RBP2 or ENSOARG00020016630 or ENSOARG00020023256.
- H2O + retinyl-ester -> 11-cis-retinol + H+ + fatty acid pool in the cytosol. HMR_6637 (EC 3.1.1.64), encoded by RPE65.
- 11-cis-retinol + palmitoyl-CoA <-> 11-cis-retinyl-palmitate + CoA in the cytosol. HMR_6671 (EC 2.3.1.75, 2.3.1.76, 2.3.1.135), encoded by DGAT2 or ENSOARG00020016630 or ENSOARG00020023256.
- 11-cis-retinal + H+ + NADPH <-> 11-cis-retinol + NADP+ in the cytosol. HMR_8709 (EC 1.1.1.105), encoded by ENSOARG00020002192 or ENSOARG00020002206 or ENSOARG00020002217 or ENSOARG00020002226 or ENSOARG00020002250 or ENSOARG00020002262 or RDH5 or RLBP1 or ENSOARG00020011942 or SDR16C5 or RBP3.
- 11-cis-retinol <-> retinol in the cytosol. HMR_8711, no gene assigned.
- retinol -> anhydroretinol + H2O in the cytosol. HMR_6640 (EC 4.2.1.-), encoded by SCARF2 or ENSOARG00020025646. PMID 9581846.
- H+ + NADPH + O2 + retinol -> 4-hydroxyvitamin A1 + H2O + NADP+ in the cytosol. HMR_6641 (EC 1.14.-.-), encoded by ENSOARG00020007013. PMID 9581846.
- retinol -> 9-cis-retinol in the cytosol. HMR_6643, encoded by RBP1 or RBP2.
- retinol -> 13-cis-retinol in the cytosol. HMR_6645, encoded by RBP1 or RBP2.
- 13-cis-retinal + H+ + NADH <-> 13-cis-retinol + NAD+ in the cytosol. HMR_8710 (EC 1.1.1.315), encoded by RDH5.
- 9-cis-retinoate + NADPH + O2 -> 4-oxo-9-cis-retinoate + H+ + H2O + NADP+ in the cytosol. HMR_6664 (EC 1.14.-.-), encoded by ENSOARG00020007013. PMID 12091498, 10823918.
- 4-oxo-9-cis-retinoate + UDP-glucuronate <-> 4-oxo-9-cis-retinoyl-beta-glucuronide + UDP in the cytosol. HMR_6668 (EC 2.4.1.17), encoded by ENSOARG00020001098 or UGT1A6 or ENSOARG00020015402 or ENSOARG00020015572. PMID 8295481.
- 4-oxo-9-cis-retinoate + H+ + NADPH <-> 9-cis-4-oxo-13,14-dihydro-retinoate + NADP+ in the cytosol. HMR_6670 (EC 1.1.1.-), encoded by SDR9C7 or WWOX or RDH13 or SDR42E1 or ENSOARG00020005929 or HSD11B1L or BDH2 or CTBP1 or HSD17B8 or RDH10 or CBR4 or MDH1B or ENSOARG00020016239 or RDH14 or HSD17B14 or RDH12 or HSD11B2 or HSD3B7 or SDR42E2 or SDR16C5 or HTATIP2. PMID 12117568.
- 9-cis-retinoate + UDP-glucuronate -> 9-cis-retinoyl-beta-D-glucuronide + UDP in the cytosol. HMR_6666 (EC 2.4.1.17), encoded by ENSOARG00020001098 or UGT1A6 or ENSOARG00020015402 or ENSOARG00020015572. PMID 8295481.
- 13-cis-retinal + H2O + NAD+ <-> 13-cis-retinoate + 2 H+ + NADH in the cytosol. HMR_6675 (EC 1.2.1.36), encoded by ALDH1A1 or ALDH1A2. PMID 10559215, 11007799.
- 13-cis-retinoate + UDP-glucuronate -> 13-cis-retinoyl-glucuronide + UDP in the cytosol. HMR_6679 (EC 2.4.1.17), encoded by ENSOARG00020001098 or UGT1A6 or ENSOARG00020015402 or ENSOARG00020015572. PMID 10702251.
- 13-cis-retinoate + H+ + NADPH + O2 -> 4-oxo-13-cis-retinoate + H2O + NADP+ in the cytosol. HMR_6681 (EC 1.14.-.-), encoded by ENSOARG00020007013. PMID 12091498, 10823918.
- 13-cis-retinoate + H+ + NADPH + O2 -> 5,6-epoxy-13-cis-retinoate + H2O + NADP+ in the cytosol. HMR_6683 (EC 1.14.-.-), encoded by ENSOARG00020007013. PMID 11221542.
- 5,6-epoxy-13-cis-retinoate + UDP-glucuronate -> rac-5,6-epoxy-retinoyl-beta-D-glucuronide + UDP in the cytosol. HMR_6685 (EC 2.4.1.17), encoded by ENSOARG00020001098 or UGT1A6 or ENSOARG00020015402 or ENSOARG00020015572. PMID 10702251.
- 13-cis-retinoate + H+ + NADPH + O2 -> 5,8-epoxy-13-cis-retinoate + H2O + NADP+ in the cytosol. HMR_6687 (EC 1.14.-.-), encoded by ENSOARG00020007013. PMID 11221542.
- 13-cis-retinal + H2O + NADP+ <-> 13-cis-retinoate + 2 H+ + NADPH in the cytosol. HMR_8699, no gene assigned.
- 2 13-cis-retinoate + O2 -> 2 13-cis-oxo-retinoate in the cytosol. HMR_8706, no gene assigned.
- 13-cis-retinal + H2O + NAD+ <-> 13-cis-retinoate + 2 H+ + NADH in the endoplasmic reticulum. HMR_6676 (EC 1.2.1.36), encoded by ALDH1A1 or ALDH1A2. PMID 10559215, 11007799.
- 13-cis-retinoate + UDP-glucuronate -> 13-cis-retinoyl-beta-D-glucuronide + UDP in the endoplasmic reticulum. HMR_6680 (EC 2.4.1.17), encoded by ENSOARG00020001098 or UGT1A6 or ENSOARG00020015402 or ENSOARG00020015572. PMID 10702251.
- 13-cis-retinoate + H+ + NADPH + O2 -> 4-oxo-13-cis-retinoate + H2O + NADP+ in the endoplasmic reticulum. HMR_6682 (EC 1.14.-.-), encoded by ENSOARG00020007013. PMID 12091498, 10823918.
- 13-cis-retinoate + H+ + NADPH + O2 -> 5,6-epoxy-13-cis-retinoate + H2O + NADP+ in the endoplasmic reticulum. HMR_6684 (EC 1.14.-.-), encoded by ENSOARG00020007013. PMID 11221542.
- 5,6-epoxy-13-cis-retinoate + UDP-glucuronate -> rac-5,6-epoxy-retinoyl-beta-D-glucuronide + UDP in the endoplasmic reticulum. HMR_6686 (EC 2.4.1.17), encoded by ENSOARG00020001098 or UGT1A6 or ENSOARG00020015402 or ENSOARG00020015572. PMID 10702251.
- 13-cis-retinoate + UDP-glucuronate -> 13-cis-retinoyl-glucuronide + UDP in the endoplasmic reticulum. HMR_8717 (EC 2.4.1.17), encoded by UGT1A6.
- 13-cis-retinal + H+ + NADPH + O2 -> 4-OH-13-cis-retinal + H2O + NADP+ in the cytosol. HMR_6677 (EC 1.14.-.-), encoded by ENSOARG00020015651. PMID 9647871.
- 13-cis-retinal + H+ + NADPH + O2 -> 4-OH-13-cis-retinal + H2O + NADP+ in the endoplasmic reticulum. HMR_6678 (EC 1.14.-.-), encoded by ENSOARG00020015651. PMID 9647871.
- A2PE-H2 + FAD <-> A2PE + FADH2 in the cytosol. HMR_6692, no gene assigned.
- A2PE + H2O <-> H+ + N-retinylidene-N-retinylethanolamine + phosphatidate-LD-PE pool in the cytosol. HMR_6693, no gene assigned.
- N-retinylidene-N-retinylethanolamine <-> iso-A2E(13-cis) in the cytosol. HMR_6694, no gene assigned. PMID 10852960, 11756445.
- N-retinylidene-N-retinylethanolamine <-> iso-A2E(11-cis) in the cytosol. HMR_6695, no gene assigned. PMID 11756445, 10852960.
- N-retinylidene-N-retinylethanolamine <-> iso-A2E(9-cis) in the cytosol. HMR_6697, no gene assigned. PMID 10852960, 11756445.
- N-retinylidene-N-retinylethanolamine <-> iso-A2E(9,13-di-cis) in the cytosol. HMR_6699, no gene assigned. PMID 11756445, 10852960.
- beta-carotene + O2 -> 2 retinal in the cytosol. HMR_8697 (EC 3.1.6.14), encoded by BCO1.